A KEGG organism pathway
Organism: Ischnura elegans (blue-tailed damselfly) (Eukaryotes > Animals > Insects > other Insecta)
Genes are placed on KEGG's reference pathway by orthology. The organism may not use every step.

[Reaction sequence 1 (genes listed for only part of it)]
1) UDP-glucose <=> UDP-glucuronate. UDP-glucose + H2O + 2 NAD+ <=> UDP-glucuronate + 2 NADH + 2 H+ (R00286, EC 1.1.1.22). Catalysed by UDPglucose 6-dehydrogenase: sgl (124157618).
2) UDP-glucuronate <=> beta-D-Glucuronoside. UDP-glucuronate + ROH <=> UDP + beta-D-Glucuronoside (R01383, EC 2.4.1.17). Catalysed by glucuronosyltransferase: 124155094, 124156535, 124168292, 124168428, 124157744.
3) beta-D-Glucuronoside => D-Glucuronate. H2O + beta-D-Glucuronoside <=> D-Glucuronate + Alcohol (R01478, EC 3.2.1.31). Catalysed by beta-glucuronidase: 124159451, 124163215.
4) D-Glucuronate <=> L-Gulonate. L-Gulonate + NADP+ <=> D-Glucuronate + NADPH + H+ (R01481, EC 1.1.1.2). Catalysed by alcohol dehydrogenase (NADP+): LOC124167680 (124167680), LOC124168054 (124168054), LOC124168274 (124168274).
5) L-Gulonate <=> 3-Dehydro-L-gulonate. L-Gulonate + NAD+ <=> 3-Dehydro-L-gulonate + NADH + H+ (R02640, EC 1.1.1.45). Catalysed by L-gulonate 3-dehydrogenase: Had1 (124161524).
6) 3-Dehydro-L-gulonate <=> L-Xylulose. Reaction R01905. No gene is listed for this step.
7) L-Xylulose <=> Xylitol. Xylitol + NADP+ <=> L-Xylulose + NADPH + H+ (R01904, EC 1.1.1.10). Catalysed by L-xylulose reductase: 124158424.
8) Xylitol <=> D-Xylulose. Xylitol + NAD+ <=> D-Xylulose + NADH + H+ (R01896, EC 1.1.1.14). Catalysed by L-iditol 2-dehydrogenase: 124166597.
9) D-Xylulose <=> D-Xylulose 5-phosphate. ATP + D-Xylulose <=> ADP + D-Xylulose 5-phosphate (R01639, EC 2.7.1.17). Catalysed by xylulokinase: LOC124164783 (124164783).

[Further reactions]
* D-Glucose 1-phosphate => UDP-glucose. UTP + D-Glucose 1-phosphate <=> Diphosphate + UDP-glucose (R00289, EC 2.7.7.9). Catalysed by UTP--glucose-1-phosphate uridylyltransferase: UGP (124169165).
* Xylitol <=> D-Xylose. Xylitol + NADP+ <=> D-Xylose + NADPH + H+ (R01431, EC 1.1.1.21). Catalysed by aldehyde reductase: LOC124155561 (124155561).
* D-Xylose => D-Xylonolactone. D-Xylose + NADP+ <=> D-Xylonolactone + NADPH + H+ (R01430, EC 1.1.1.179). Catalysed by dihydrodiol dehydrogenase / D-xylose 1-dehydrogenase (NADP): 124157522.
* D-Xylose <=> D-Xylulose (R01432, EC 5.3.1.5). Catalysed by xylose isomerase: 124163371.
* D-Ribulose 5-phosphate <=> D-Xylulose 5-phosphate (R01529, EC 5.1.3.1). Catalysed by ribulose-phosphate 3-epimerase: Rpe (124162286).
* D-Ribulose <=> D-Ribulose 5-phosphate. ATP + D-Ribulose <=> ADP + D-Ribulose 5-phosphate (R01526, EC 2.7.1.47). Catalysed by D-ribulokinase: LOC124159210 (124159210).
* L-Arabitol <=> L-Arabinose. L-Arabitol + NAD+ <=> L-Arabinose + NADH + H+ (R01758, EC 1.1.1.21). Catalysed by aldehyde reductase: LOC124155561.
* L-Arabitol <=> L-Arabinose. L-Arabitol + NADP+ <=> L-Arabinose + NADPH + H+ (R01759, EC 1.1.1.21). Catalysed by aldehyde reductase: LOC124155561.
* D-Ribitol 5-phosphate <=> CDP-ribitol. CTP + D-Ribitol 5-phosphate <=> Diphosphate + CDP-ribitol (R02921, EC 2.7.7.40). Catalysed by D-ribitol-5-phosphate cytidylyltransferase: 124159839.
* D-Arabitol <=> D-Xylulose. D-Arabitol + NADP+ <=> D-Xylulose + NADPH + H+ (R07143, EC 1.1.1.287). Catalysed by D-arabinitol dehydrogenase (NADP+): LOC124153457 (124153457).
* D-Arabitol <=> D-Ribulose. D-Arabitol + NADP+ <=> D-Ribulose + NADPH + H+ (R07144, EC 1.1.1.287). Catalysed by D-arabinitol dehydrogenase (NADP+): LOC124153457.

This pathway is Pentose and glucuronate interconversions - Ischnura elegans (blue-tailed damselfly).
KEGG pathway iel00040
Class: Metabolism > Carbohydrate metabolism

[Modules complete in this genome]
* Glucuronate pathway (uronate pathway) (M00014)
